MapMan bin: Coenzyme metabolism > coenzyme A biosynthesis > phosphopantothenoylcysteine synthetase
Species: Cenchrus purpureus
Database: MapMan bin assignment (PLAZA 5.0)
Identifier: 7.4.3
Parent bin: Coenzyme metabolism > coenzyme A biosynthesis

Genes assigned to this bin (5):
- GWHGAORA012907
- GWHGAORA012976
- GWHGAORA024126
- GWHGAORA035985
- GWHGAORA059546
